A KEGG organism pathway
Organism: Mauremys reevesii (Reeves's turtle) (Eukaryotes > Animals > Reptiles > Testudines)
Derived from the reference map by orthology, which does not show that the pathway is active here.

[Reactions]
- cis-Aconitate => Itaconate. cis-Aconitate <=> Itaconate + CO2 (R02243, EC 4.1.1.6). Catalysed by aconitate decarboxylase: 120371377, ACOD1 (120391174).
- (3S)-Citramalyl-CoA <=> Pyruvate. (3S)-Citramalyl-CoA <=> Acetyl-CoA + Pyruvate (R00237, EC 4.1.3.25). Catalysed by (S)-citramalyl-CoA lyase: CLYBL (120401873).

This pathway is C5-Branched dibasic acid metabolism - Mauremys reevesii (Reeves's turtle).
KEGG pathway mrv00660
Class: Metabolism > Carbohydrate metabolism
